# Neisseria lactamica NCTC10617

Carbohydrate-active enzymes of this genome, by CAZy family (locus or protein name [GenBank protein]).
Taxonomy ID: 486
Lineage: cellular organisms; Bacteria; Pseudomonadati; Pseudomonadota; Betaproteobacteria; Neisseriales; Neisseriaceae; Neisseria
Glycoside Hydrolases (GH) in 9 proteins; GlycosylTransferases (GT) in 30 proteins; Carbohydrate Esterases (CE) in 1 proteins; Carbohydrate-Binding Modules (CBM) in 3 proteins

GH2 (1): NCTC10617_00979 (LacZ) [VTQ48477.1]
GH3 (1): NCTC10617_01986 (NagZ) [VTQ49430.1]
GH23 (2): NCTC10617_00804 [VTQ48311.1]; NCTC10617_01816 (SlT) [VTQ49263.1]
GH23+CBM50+CBM50 (1): NCTC10617_00621 (MltD) [VTQ48132.1]
GH65 (1): NCTC10617_01184 (MapA) [VTQ48672.1]
GH102 (1): NCTC10617_01623 (MltA) [VTQ49078.1]
GH103 (1): NCTC10617_00601 (MltB) [VTQ48112.1]
GHnc (1): NCTC10617_01708 [VTQ49160.1]
GT2 (7): NCTC10617_00051 [VTQ47582.1]; NCTC10617_01044 [VTQ48536.1]; NCTC10617_00551 (HyaD) [VTQ48062.1]; NCTC10617_01833 (LgtA) (fragment) [VTQ49280.1]; NCTC10617_00012 (Kfoc_1) [VTQ47544.1]; NCTC10617_01052 (LgtF) [VTQ48543.1]; NCTC10617_01837 (Kfoc_2) [VTQ49284.1]
GT4 (9): NCTC10617_01937 (fragment) [VTQ49382.1]; NCTC10617_01938 (fragment) [VTQ49383.1]; NCTC10617_01053 (MshA) [VTQ48544.1]; NCTC10617_01445 (fragment) [VTQ48914.1]; NCTC10617_01302 (PimC) (fragment) [VTQ48780.1]; NCTC10617_01939 (fragment) [VTQ49384.1]; NCTC10617_01940 (fragment) [VTQ49385.1]; NCTC10617_01444 (fragment) [VTQ48913.1]; NCTC10617_01301 (fragment) [VTQ48779.1]
GT8 (2): NCTC10617_01836 (Lgtc_2) (fragment) [VTQ49283.1]; NCTC10617_01835 (Lgtc_1) (fragment) [VTQ49282.1]
GT9 (2): NCTC10617_01651 (RfaC) [VTQ49105.1]; NCTC10617_00873 (RfaF) [VTQ48380.1]
GT19 (1): NCTC10617_01471 (LpxB) [VTQ48936.1]
GT25 (2): NCTC10617_01834 (Lex1) [VTQ49281.1]; NCTC10617_01838 (Lgtb2) [VTQ49285.1]
GT28 (1): NCTC10617_01151 (MurG) [VTQ48641.1]
GT30 (1): NCTC10617_01632 (KdtA) [VTQ49087.1]
GT51 (2): NCTC10617_01954 (MrcA) [VTQ49399.1]; NCTC10617_01210 (MtgA) [VTQ48698.1]
GT52 (1): NCTC10617_00327 (LsT) [VTQ47846.1]
GT104 (1): NCTC10617_00342 [VTQ47861.1]
GT119 (1): NCTC10617_01152 (FtsW) [VTQ48642.1]
CE11 (1): NCTC10617_01630 (LpxC) [VTQ49085.1]
CBM50 (2): NCTC10617_00821 (NlpD) [VTQ48328.1]; NCTC10617_01574 (YgaU) [VTQ49034.1]